A KEGG organism pathway
Organism: Eucyclogobius newberryi (tidewater goby) (Eukaryotes > Animals > Fishes > other Teleostei)
Derived from the reference map by orthology, which does not show that the pathway is active here.

[Genes]
* 140374119: C-C chemokine receptor type 5 [K04180]
* 140356238: C-X-C chemokine receptor type 4 [K04189]
* cxcr4b (140359908): C-X-C chemokine receptor type 4 [K04189]
* 140369516: C-type lectin domain family 4 member L/M [K06563]

Name of this pathway: Virion - Human immunodeficiency virus - Eucyclogobius newberryi (tidewater goby)
KEGG pathway eny03260
Class: Genetic Information Processing > Information processing in viruses
